Organism: Setaria viridis
Source: MapMan bin assignment (PLAZA 5.0)

Genes assigned to this bin (1):
- LOC117854718 (zinc finger CCCH domain-containing protein 3)

MapMan bin: RNA processing > pre-mRNA splicing > U12-type-intron-specific minor spliceosome > U11/U12 small nuclear ribonucleoprotein particle (snRNP) > protein factor (U11/U12-20K)
Identifier: 16.2.4.2.1
Parent bin: RNA processing > pre-mRNA splicing > U12-type-intron-specific minor spliceosome > U11/U12 small nuclear ribonucleoprotein particle (snRNP)
